# External stimuli response > salinity > SOS (Salt Overly Sensitive) signalling pathway > pyridoxal kinase (SOS4/SNO1)

Organism: Miscanthus sinensis
Source: MapMan bin assignment (PLAZA 5.0)

Genes assigned to this bin (3):
- Misin15G167700
- Misin14G146900
- Misin04G344300

Identifier: 26.6.1.3
Parent bin: External stimuli response > salinity > SOS (Salt Overly Sensitive) signalling pathway
